Organism: Glycine max
Source: MapMan bin assignment (MapMan store resource 533)

Transporter (15):
- PHT1-8 (inorganic phosphate transporter 1-8)
- PHT1-1 (inorganic phosphate transporter 1-1)
- PHT1-5 (inorganic phosphate transporter 1-5)
- PHT1-10 (inorganic phosphate transporter 1-10)
- PHT1-6 (inorganic phosphate transporter 1-6)
- PHT1-14 (inorganic phosphate transporter 1-14)
- PHT1-9 (inorganic phosphate transporter 1-9)
- glyma.13g123200
- PHT1-2 (inorganic phosphate transporter 1-2)
- PHT1-7 (inorganic phosphate transporter 1-7)
- PHT1-12 (inorganic phosphate transporter 1-12)
- PHT1-11 (inorganic phosphate transporter 1-11)
- PHT1-4 (inorganic phosphate transporter 1-4)
- PHT1-13 (inorganic phosphate transporter 1-13)
- PHT1-3 (inorganic phosphate transporter 1-3)

Transporter (14):
PHO1-H1, PHO1-H10, PHO1-H11, PHO1-H12, PHO1-H13, PHO1-H14, PHO1-H2, PHO1-H3, PHO1-H4, PHO1-H5, PHO1-H6, PHO1-H7, PHO1-H8, PHO1-H9

Transporter trafficking factor (2):
LOC100787360, LOC100803472

MapMan bin: Nutrient uptake > phosphorus assimilation > phosphate uptake
Identifier: 25.3.2
Parent bin: Nutrient uptake > phosphorus assimilation
Child terms with annotated genes: Nutrient uptake > phosphorus assimilation > phosphate uptake > phosphate transporter (PHT1) (15); Nutrient uptake > phosphorus assimilation > phosphate uptake > phosphate transporter (PHO1) (14); Nutrient uptake > phosphorus assimilation > phosphate uptake > phosphate transporter trafficking factor (PHF1) (2)
